Inositol phosphate metabolism - Oxyura jamaicensis (ruddy duck)
KEGG pathway oja00562
Organism: Oxyura jamaicensis (ruddy duck) (Eukaryotes > Animals > Birds > Anseriformes)
Projected from a reference pathway through KEGG orthologs, so not all of it need apply to this organism.
Only part of this genome's gene assignments is listed here.
Class: Metabolism > Carbohydrate metabolism

## Inositol phosphate metabolism, PI=> PIP2 => Ins(1,4,5)P3 => Ins(1,3,4,5)P4 (module M00130, complete in this genome)
Step 1: 1-Phosphatidyl-D-myo-inositol => 1-Phosphatidyl-1D-myo-inositol 4-phosphate. ATP + 1-Phosphatidyl-D-myo-inositol <=> ADP + 1-Phosphatidyl-1D-myo-inositol 4-phosphate (R03361, EC 2.7.1.67). Catalysed by phosphatidylinositol 4-kinase A: PI4KA (118174664); phosphatidylinositol 4-kinase B: PI4KB (118178184).
Step 2: 1-Phosphatidyl-1D-myo-inositol 4-phosphate => 1-Phosphatidyl-D-myo-inositol 4,5-bisphosphate. ATP + 1-Phosphatidyl-1D-myo-inositol 4-phosphate <=> ADP + 1-Phosphatidyl-D-myo-inositol 4,5-bisphosphate (R03469, EC 2.7.1.68). Catalysed by 1-phosphatidylinositol-4-phosphate 5-kinase: PIP5K1C (118155426), PIP5K1B (118156407), PIP5K1A (118178130).
Step 3: 1-Phosphatidyl-D-myo-inositol 4,5-bisphosphate => D-myo-Inositol 1,4,5-trisphosphate. 1-Phosphatidyl-D-myo-inositol 4,5-bisphosphate + H2O <=> D-myo-Inositol 1,4,5-trisphosphate + 1,2-Diacyl-sn-glycerol (R03435, EC 3.1.4.11). Catalysed by phosphatidylinositol phospholipase C, gamma-1: 118163300, PLCG1 (118176485); phosphatidylinositol phospholipase C, delta: PLCD4 (118157608), PLCD1 (118161608), PLCD3 (118178870); phosphatidylinositol phospholipase C, beta: PLCB4 (118163458), PLCB1 (118163460), PLCB2 (118167846); phosphatidylinositol phospholipase C, gamma-2: PLCG2 (118172757); phosphatidylinositol phospholipase C, epsilon: PLCE1 (118169417); phosphatidylinositol phospholipase C, zeta: PLCZ1 (118156244); phosphatidylinositol phospholipase C, eta: PLCH1 (118171406), PLCH2 (118177053).
Step 4: D-myo-Inositol 1,4,5-trisphosphate => 1D-myo-Inositol 1,3,4,5-tetrakisphosphate. ATP + D-myo-Inositol 1,4,5-trisphosphate <=> ADP + 1D-myo-Inositol 1,3,4,5-tetrakisphosphate (R03433, EC 2.7.1.127). Catalysed by 1D-myo-inositol-triphosphate 3-kinase: ITPKB (118163892), ITPKA (118167687).

## Inositol phosphate metabolism, Ins(1,3,4)P3 => phytate (module M00132, complete in this genome)
Step 1: 1D-myo-Inositol 1,3,4-trisphosphate => 1D-myo-Inositol 1,3,4,6-tetrakisphosphate. ATP + 1D-myo-Inositol 1,3,4-trisphosphate <=> ADP + 1D-myo-Inositol 1,3,4,6-tetrakisphosphate (R03429, EC 2.7.1.159). Catalysed by inositol-1,3,4-trisphosphate 5/6-kinase / inositol-tetrakisphosphate 1-kinase: ITPK1 (118167463).
Step 2: 1D-myo-Inositol 1,3,4,6-tetrakisphosphate => 1D-myo-Inositol 1,3,4,5,6-pentakisphosphate. ATP + 1D-myo-Inositol 1,3,4,6-tetrakisphosphate <=> ADP + 1D-myo-Inositol 1,3,4,5,6-pentakisphosphate (R03478, EC 2.7.1.140). Catalysed by inositol-polyphosphate multikinase: IPMK (118168818).
Step 3: 1D-myo-Inositol 1,3,4,5,6-pentakisphosphate => Phytic acid. Phytic acid + ADP <=> 1D-myo-Inositol 1,3,4,5,6-pentakisphosphate + ATP (R05202, EC 2.7.1.158). Catalysed by inositol-pentakisphosphate 2-kinase: IPPK (118173122).

## Inositol phosphate metabolism, Ins(1,3,4,5)P4 => Ins(1,3,4)P3 => myo-inositol (module M00131, partly present)
Step 1: 1D-myo-Inositol 1,3,4,5-tetrakisphosphate => 1D-myo-Inositol 1,3,4-trisphosphate. 1D-myo-Inositol 1,3,4,5-tetrakisphosphate + H2O <=> 1D-myo-Inositol 1,3,4-trisphosphate + Orthophosphate (R03430, EC 3.1.3.56). Catalysed by inositol polyphosphate 5-phosphatase INPP5J/K: INPP5J (118157969), INPP5K (118176139).
Step 2: 1D-myo-Inositol 1,3,4-trisphosphate => D-myo-Inositol 3,4-bisphosphate. Reaction R03427.
Step 3: D-myo-Inositol 3,4-bisphosphate => 1D-myo-Inositol 3-phosphate. D-myo-Inositol 3,4-bisphosphate + H2O <=> 1D-myo-Inositol 3-phosphate + Orthophosphate (R04372, EC 3.1.3.66). Catalysed by inositol polyphosphate-4-phosphatase: INPP4A (118160626), INPP4B (118165980).
Step 4: 1D-myo-Inositol 3-phosphate => myo-Inositol. 1D-myo-Inositol 3-phosphate + H2O <=> myo-Inositol + Orthophosphate (R01187, EC 3.1.3.25). Catalysed by myo-inositol-1(or 4)-monophosphatase: IMPA1 (118162231), IMPA2 (118162244).

## Further reactions
1-Phosphatidyl-D-myo-inositol => Inositol 1-phosphate. 1-Phosphatidyl-D-myo-inositol + H2O <=> Inositol 1-phosphate + 1,2-Diacyl-sn-glycerol (R03332, EC 3.1.4.11, 4.6.1.13). Catalysed by phosphatidylinositol phospholipase C, gamma-1: 118163300, PLCG1; 1-phosphatidylinositol phosphodiesterase: 118170531; phosphatidylinositol phospholipase C, delta: PLCD4, PLCD1, PLCD3; phosphatidylinositol phospholipase C, beta: PLCB4, PLCB1, PLCB2; phosphatidylinositol phospholipase C, gamma-2: PLCG2; phosphatidylinositol phospholipase C, epsilon: PLCE1; phosphatidylinositol phospholipase C, zeta: PLCZ1; phosphatidylinositol phospholipase C, eta: PLCH1, PLCH2.
Inositol 1-phosphate => myo-Inositol. Inositol 1-phosphate + H2O <=> myo-Inositol + Orthophosphate (R01185, EC 3.1.3.25). Catalysed by myo-inositol-1(or 4)-monophosphatase: IMPA1, IMPA2.
3-Oxopropanoate => Acetyl-CoA. 3-Oxopropanoate + CoA + NAD+ <=> Acetyl-CoA + CO2 + NADH + H+ (R00705, EC 1.2.1.18, 1.2.1.27). Catalysed by malonate-semialdehyde dehydrogenase (acetylating) / methylmalonate-semialdehyde dehydrogenase: ALDH6A1 (118168325).
3-Oxopropanoate => Acetyl-CoA. 3-Oxopropanoate + CoA + NADP+ <=> Acetyl-CoA + CO2 + NADPH + H+ (R00706, EC 1.2.1.18). Catalysed by malonate-semialdehyde dehydrogenase (acetylating) / methylmalonate-semialdehyde dehydrogenase: ALDH6A1.
Glycerone phosphate => D-Glyceraldehyde 3-phosphate. D-Glyceraldehyde 3-phosphate <=> Glycerone phosphate (R01015, EC 5.3.1.1). Catalysed by triosephosphate isomerase (TIM): TPI1 (118159276).
myo-Inositol => D-Glucuronate. myo-Inositol + Oxygen <=> D-Glucuronate + H2O (R01184, EC 1.13.99.1). Catalysed by inositol oxygenase: MIOX (118171694).
1-Phosphatidyl-D-myo-inositol => 1-Phosphatidyl-1D-myo-inositol 3-phosphate. ATP + 1-Phosphatidyl-D-myo-inositol <=> ADP + 1-Phosphatidyl-1D-myo-inositol 3-phosphate (R03362, EC 2.7.1.137, 2.7.1.154). Catalysed by phosphatidylinositol 3-kinase: PIK3C3 (118156081); phosphatidylinositol-4-phosphate 3-kinase: PIK3C2G (118156224), PIK3C2A (118167893), PIK3C2B (118178476).
1-Phosphatidyl-1D-myo-inositol 3-phosphate => 1-Phosphatidyl-D-myo-inositol. 1-Phosphatidyl-1D-myo-inositol 3-phosphate + H2O <=> 1-Phosphatidyl-D-myo-inositol + Orthophosphate (R03363, EC 3.1.3.64, 3.1.3.67). Catalysed by myotubularin: MTM1 (118166234); phosphatidylinositol-3,4,5-trisphosphate 3-phosphatase and dual-specificity protein phosphatase PTEN: PTEN (118169436).
Phosphatidylinositol-3,4,5-trisphosphate => 1-Phosphatidyl-D-myo-inositol 4,5-bisphosphate. Phosphatidylinositol-3,4,5-trisphosphate + H2O <=> 1-Phosphatidyl-D-myo-inositol 4,5-bisphosphate + Orthophosphate (R04513, EC 3.1.3.67). Catalysed by phosphatidylinositol-3,4,5-trisphosphate 3-phosphatase and dual-specificity protein phosphatase PTEN: PTEN.
1-Phosphatidyl-D-myo-inositol 4,5-bisphosphate => 1-Phosphatidyl-1D-myo-inositol 4-phosphate. 1-Phosphatidyl-D-myo-inositol 4,5-bisphosphate + H2O <=> 1-Phosphatidyl-1D-myo-inositol 4-phosphate + Orthophosphate (R04404, EC 3.1.3.36). Catalysed by inositol polyphosphate 5-phosphatase INPP5B/F: OCRL (118157268), 118157274, INPP5B (118177756); inositol polyphosphate 5-phosphatase INPP5E: INPP5E (118175484); synaptojanin: SYNJ1 (118160710), SYNJ2 (118165269).
1-Phosphatidyl-1D-myo-inositol 4-phosphate => 1-Phosphatidyl-1D-myo-inositol 3,4-bisphosphate. ATP + 1-Phosphatidyl-1D-myo-inositol 4-phosphate <=> ADP + 1-Phosphatidyl-1D-myo-inositol 3,4-bisphosphate (R05795, EC 2.7.1.154). Catalysed by phosphatidylinositol-4-phosphate 3-kinase: PIK3C2G, PIK3C2A, PIK3C2B.
1-Phosphatidyl-1D-myo-inositol 3,4-bisphosphate => 1-Phosphatidyl-1D-myo-inositol 3-phosphate. 1-Phosphatidyl-1D-myo-inositol 3,4-bisphosphate + H2O <=> 1-Phosphatidyl-1D-myo-inositol 3-phosphate + Orthophosphate (R07299, EC 3.1.3.66). Catalysed by inositol polyphosphate-4-phosphatase: INPP4A, INPP4B.
1-Phosphatidyl-1D-myo-inositol 3-phosphate => 1-Phosphatidyl-1D-myo-inositol 3,5-bisphosphate. ATP + 1-Phosphatidyl-1D-myo-inositol 3-phosphate <=> ADP + 1-Phosphatidyl-1D-myo-inositol 3,5-bisphosphate (R05802, EC 2.7.1.150). Catalysed by 1-phosphatidylinositol-3-phosphate 5-kinase: PIKFYVE (118169727).
1-Phosphatidyl-1D-myo-inositol 3,5-bisphosphate => 1-Phosphatidyl-1D-myo-inositol 5-phosphate. 1-Phosphatidyl-1D-myo-inositol 3,5-bisphosphate + H2O <=> 1-Phosphatidyl-1D-myo-inositol 5-phosphate + Orthophosphate (R10928, EC 3.1.3.95). Catalysed by myotubularin: MTM1; myotubularin-related protein 1/2: MTMR1 (118165474), MTMR2 (118168199); myotubularin-related protein 3/4: MTMR3 (118174708), MTMR4 (118176160); myotubularin-related protein 14: MTMR14 (118173262).
1-Phosphatidyl-1D-myo-inositol 5-phosphate => 1-Phosphatidyl-D-myo-inositol 4,5-bisphosphate. ATP + 1-Phosphatidyl-1D-myo-inositol 5-phosphate <=> ADP + 1-Phosphatidyl-D-myo-inositol 4,5-bisphosphate (R05803, EC 2.7.1.149). Catalysed by 1-phosphatidylinositol-5-phosphate 4-kinase: PIP4K2A (118161921), PIP4K2B (118178759).
1-Phosphatidyl-D-myo-inositol 4,5-bisphosphate => Phosphatidylinositol-3,4,5-trisphosphate. ATP + 1-Phosphatidyl-D-myo-inositol 4,5-bisphosphate <=> ADP + Phosphatidylinositol-3,4,5-trisphosphate (R04545, EC 2.7.1.153). Catalysed by phosphatidylinositol-4,5-bisphosphate 3-kinase catalytic subunit alpha/beta/delta: PIK3CA (118171193), PIK3CB (118171404), PIK3CD (118177018); phosphatidylinositol-4,5-bisphosphate 3-kinase catalytic subunit gamma: PIK3CG (118171639).
Phosphatidylinositol-3,4,5-trisphosphate => 1-Phosphatidyl-1D-myo-inositol 3,4-bisphosphate. Phosphatidylinositol-3,4,5-trisphosphate + H2O <=> 1-Phosphatidyl-1D-myo-inositol 3,4-bisphosphate + Orthophosphate (R09827, EC 3.1.3.36, 3.1.3.86). Catalysed by inositol polyphosphate 5-phosphatase INPP5B/F: OCRL, 118157274, INPP5B; phosphatidylinositol-3,4,5-trisphosphate 5-phosphatase 1: INPP5D (118171748); phosphatidylinositol-3,4,5-trisphosphate 5-phosphatase 2: 118165412; inositol polyphosphate 5-phosphatase INPP5E: INPP5E; synaptojanin: SYNJ1, SYNJ2.
1-Phosphatidyl-1D-myo-inositol 3,5-bisphosphate => 1-Phosphatidyl-1D-myo-inositol 3-phosphate. 1-Phosphatidyl-1D-myo-inositol 3,5-bisphosphate + H2O <=> 1-Phosphatidyl-1D-myo-inositol 3-phosphate + Orthophosphate (R12124, EC 3.1.3.-). Catalysed by phosphatidylinositol 3,5-bisphosphate 5-phosphatase: FIG4 (118163938).
1-Phosphatidyl-1D-myo-inositol 4-phosphate => 1-Phosphatidyl-D-myo-inositol. 1-Phosphatidyl-1D-myo-inositol 4-phosphate + H2O <=> 1-Phosphatidyl-D-myo-inositol + Orthophosphate (R11680, EC 3.1.3.-). Catalysed by phosphatidylinositol 4-phosphatase: SACM1L (118161561); phosphatidylinositol 4-phosphatase: INPP5F (118169483).
D-myo-Inositol 1,4,5-trisphosphate => 1D-myo-Inositol 1,4-bisphosphate. D-myo-Inositol 1,4,5-trisphosphate + H2O <=> 1D-myo-Inositol 1,4-bisphosphate + Orthophosphate (R03394, EC 3.1.3.56). Catalysed by inositol polyphosphate 5-phosphatase INPP5J/K: INPP5J, INPP5K.
myo-Inositol 4-phosphate => myo-Inositol. myo-Inositol 4-phosphate + H2O <=> myo-Inositol + Orthophosphate (R01186, EC 3.1.3.25). Catalysed by myo-inositol-1(or 4)-monophosphatase: IMPA1, IMPA2.
D-myo-Inositol 1,4,5-trisphosphate => 1D-myo-Inositol 1,4,5,6-tetrakisphosphate. ATP + D-myo-Inositol 1,4,5-trisphosphate <=> ADP + 1D-myo-Inositol 1,4,5,6-tetrakisphosphate (R05800, EC 2.7.1.151). Catalysed by inositol-polyphosphate multikinase: IPMK.
1D-myo-Inositol 1,4,5,6-tetrakisphosphate => 1D-myo-Inositol 1,3,4,5,6-pentakisphosphate. ATP + 1D-myo-Inositol 1,4,5,6-tetrakisphosphate <=> ADP + 1D-myo-Inositol 1,3,4,5,6-pentakisphosphate (R05801, EC 2.7.1.151). Catalysed by inositol-polyphosphate multikinase: IPMK.
1D-myo-Inositol 1,3,4,5-tetrakisphosphate => D-myo-Inositol 1,4,5-trisphosphate. 1D-myo-Inositol 1,3,4,5-tetrakisphosphate + H2O <=> D-myo-Inositol 1,4,5-trisphosphate + Orthophosphate (R03434, EC 3.1.3.62). Catalysed by multiple inositol-polyphosphate phosphatase / 2,3-bisphosphoglycerate 3-phosphatase: MINPP1 (118169437).
1D-myo-Inositol 1,3,4-trisphosphate => 1D-myo-Inositol 1,3,4,5-tetrakisphosphate. ATP + 1D-myo-Inositol 1,3,4-trisphosphate <=> ADP + 1D-myo-Inositol 1,3,4,5-tetrakisphosphate (R03428, EC 2.7.1.159). Catalysed by inositol-1,3,4-trisphosphate 5/6-kinase / inositol-tetrakisphosphate 1-kinase: ITPK1.
Phytic acid => 1-Diphosinositol pentakisphosphate. ATP + Phytic acid <=> ADP + 1-Diphosinositol pentakisphosphate (R05799, EC 2.7.4.24). Catalysed by inositol-hexakisphosphate/diphosphoinositol-pentakisphosphate 1-kinase: PPIP5K2 (118156365), PPIP5K1 (118172112).
1-Diphosinositol pentakisphosphate => 1D-myo-Inositol 1,5-bis(diphosphate) 2,3,4,6-tetrakisphosphate. ATP + 1-Diphosinositol pentakisphosphate <=> ADP + 1D-myo-Inositol 1,5-bis(diphosphate) 2,3,4,6-tetrakisphosphate (R10548, EC 2.7.4.21). Catalysed by inositol-hexakisphosphate 5-kinase: IP6K2 (118173143), IP6K1 (118173306), IP6K3 (118178513).
Phytic acid => 5-PP-InsP5. ATP + Phytic acid <=> ADP + 5-PP-InsP5 (R09087, EC 2.7.4.21). Catalysed by inositol-hexakisphosphate 5-kinase: IP6K2, IP6K1, IP6K3.
5-PP-InsP5 => 1D-myo-Inositol 1,5-bis(diphosphate) 2,3,4,6-tetrakisphosphate. ATP + 5-PP-InsP5 <=> ADP + 1D-myo-Inositol 1,5-bis(diphosphate) 2,3,4,6-tetrakisphosphate (R08964, EC 2.7.4.24). Catalysed by inositol-hexakisphosphate/diphosphoinositol-pentakisphosphate 1-kinase: PPIP5K2, PPIP5K1.
D-myo-Inositol 1,3-bisphosphate => Inositol 1-phosphate. D-myo-Inositol 1,3-bisphosphate + H2O <=> Inositol 1-phosphate + Orthophosphate (R03330, EC 3.1.3.64). Catalysed by myotubularin: MTM1.
1D-myo-Inositol 3,4,5,6-tetrakisphosphate <=> 1D-myo-Inositol 1,3,4,5,6-pentakisphosphate. ATP + 1D-myo-Inositol 3,4,5,6-tetrakisphosphate <=> ADP + 1D-myo-Inositol 1,3,4,5,6-pentakisphosphate (R03479, EC 2.7.1.134). Catalysed by inositol-1,3,4-trisphosphate 5/6-kinase / inositol-tetrakisphosphate 1-kinase: ITPK1.
D-Glucose 6-phosphate <=> 1D-myo-Inositol 3-phosphate (R07324, EC 5.5.1.4). Catalysed by myo-inositol-1-phosphate synthase: ISYNA1 (118155419).

## Modules complete in this genome
Inositol phosphate metabolism, PI=> PIP2 => Ins(1,4,5)P3 => Ins(1,3,4,5)P4 (M00130)
Inositol phosphate metabolism, Ins(1,3,4)P3 => phytate (M00132)
